Base excision repair - Bdellovibrio bacteriopascens
KEGG pathway bdv03410
Organism: Bdellovibrio bacteriopascens (Prokaryotes > Bacteria > Bdellovibrionota > Bdellovibrio)
Genes are placed on KEGG's reference pathway by orthology. The organism may not use every step.
Only part of this genome's gene assignments is listed here.
Class: Genetic Information Processing > Replication and repair

[Genes]
  ung (QJS83_01210): uracil-DNA glycosylase [K03648; EC 3.2.2.27]
